Reactions with no subsystem in Oceanococcus atlanticus 22II S10r2
Subsystem of EMBL GEMs Oceanococcus atlanticus 22II S10r2, a genome-scale metabolic model of Oceanococcus atlanticus 22II S10r2. It holds 22 reactions and 19 genes.

1. Alcohol dehydrogenase (propanol) (ALCD3), EC 1.1.1.202
   NAD+ + 1-Propanol ⇌ H+ + NADH + Propanal  (cytosol)
   Genes: WP_083562161.1

2. Arsenate reductase (thioredoxin) (ASR2), EC 1.20.4.4
   Arsenate + Reduced thioredoxin → Arsenite + H2O + Oxidized thioredoxin  (cytosol)
   Genes: WP_083561310.1

3. CYSS2, EC 2.5.1.47
   O-Acetyl-L-serine + Thiosulfate → Acetate + S-Sulfo-L-cysteine  (cytosol)
   Genes: WP_083562240.1

4. SCYSSL (SCYSSL_1)
   2 Reduced glutathione + S-Sulfo-L-cysteine ⇌ L-Cysteine + Oxidized glutathione + H+ + Sulfite  (cytosol)

5. Biomass reaction (Growth)
   0.000215957 10-Formyltetrahydrofolate + 0.497466 L-Alanine + 0.000215957 S-Adenosyl-L-methionine + 0.286451 L-Arginine + 0.233442 L-Asparagine + 0.233442 L-Aspartate + 52.4155 ATP + 0.00504062 Calcium + 0.00504062 Chloride + 0.000557809 CoA + 9.68419e-05 Co2+ + 0.129292 CTP + 0.000686609 Cu2+ + 0.0886878 L-Cysteine + 0.0253397 DATP + 0.0261638 DCTP + 0.0261638 DGTP + 0.0253397 DTTP + 0.000215957 FAD + 0.00650293 Fe2+ + 0.00756142 Fe3+ + 0.254849 L-Glutamine + 0.254849 L-Glutamate + 0.59329 Glycine + 0.208303 GTP + 47.0666 H2O + 0.0917461 L-Histidine + 0.281354 L-Isoleucine + 0.189029 Potassium + 0.436303 L-Leucine + 0.332324 L-Lysine + 0.148832 L-Methionine + 0.00840103 Magnesium + 0.000215957 5,10-Methylenetetrahydrofolate + 0.000669178 Mn2+ + 9.68419e-05 Menaquinol 8 + 0.00177318 NAD+ + 0.000432883 NADP+ + 0.179414 L-Phenylalanine + 0.214074 L-Proline + 0.000215957 Pyridoxal 5'-phosphate + 0.000215957 Riboflavin + 0.208977 L-Serine + 0.004201 Sulfate + 0.000215957 5,6,7,8-Tetrahydrofolate + 0.000215957 Thiamine diphosphate + 0.245675 L-Threonine + 0.0550478 L-Tryptophan + 0.133541 L-Tyrosine + 0.0968419 Undecaprenyl-diphospho-N-acetylmuramoyl-(N-acetylglucosamine)-L-ala-D-glu-meso-2,6-diaminopimeloyl-D-ala-D-ala + 0.139553 UTP + 0.409798 L-Valine + 0.000330231 Zinc → 52.2462 ADP + 52.2462 H+ + 52.242 Phosphate + 0.749462 Diphosphate  (cytosol)

6. 3 hydroxyacyl CoA dehydratase  3 hydroxydodecanoyl CoA (ECOAH5_2)
   (S)-3-Hydroxydodecanoyl-CoA ⇌ H2O + Trans Dodec 2 enoyl CoA  (cytosol)
   Genes: WP_083559095.1 or WP_083559191.1

7. NAD(P)H-flavin oxidoreductase (FLDO), EC 1.5.1.39
   Reduced FMN + NADP+ → FMN + H+ + NADPH  (cytosol)
   Genes: WP_083559306.1

8. Flavodoxin reductase (NADPH) (FLDR), EC 1.19.1.1, 1.19.1.
   H+ + NADPH + Flavodoxin (oxidized) - obsolete → NADP+ + Flavodoxin (reduced) - obsolete  (cytosol)
   Genes: (WP_083560899.1 and WP_083560909.1) or (WP_083560909.1 and WP_083561196.1)

9. Glutaredoxin reductase (GRXR), EC 1.8.4.2
   Glutaredoxin (oxidized) + 2 Reduced glutathione → Glutaredoxin (reduced) + Oxidized glutathione  (cytosol)
   Genes: WP_083559109.1

10. Glutathione peroxidase (GTHPe_1)
   Oxidized glutathione + 2 H2O ⇌ 2 Reduced glutathione + Hydrogen peroxide  (extracellular space)
   Genes: WP_083560410.1

11. 3 hydroxyacyl CoA dehydrogenase  acetoacetyl CoA (HACD1_2)
   Acetoacetyl-CoA + H+ + NADH ⇌ NAD+ + S 3 Hydroxybutyryl CoA  (cytosol)
   Genes: WP_083562000.1

12. 3 hydroxyacyl CoA dehydratase  3 hydroxybutanoyl CoA (ECOAH1_2)
   S 3 Hydroxybutyryl CoA ⇌ Crotonoyl-CoA + H2O  (cytosol)
   Genes: WP_083559095.1 or WP_083559191.1

13. 3-ketoacyl-CoA thiolase (KAT2), EC 2.3.1.9
   3-Oxohexanoyl-CoA + CoA → Acetyl-CoA + Butanoyl-CoA  (cytosol)
   Genes: WP_083560316.1 or WP_083561618.1 or WP_083561652.1 or WP_083563528.1

14. Hydroxymethylglutaryl CoA synthase (ir) (HMGCOASi), EC 2.3.3.10
   Acetoacetyl-CoA + Acetyl-CoA + H2O → CoA + H+ + Hydroxymethylglutaryl CoA  (cytosol)

15. 3-ketoacyl-CoA thiolase (KAT3), EC 2.3.1.9
   3-Oxooctanoyl-CoA + CoA → Acetyl-CoA + Hexanoyl-CoA (n-C6:0CoA)  (cytosol)
   Genes: WP_083560316.1 or WP_083561618.1 or WP_083561652.1

16. 3-ketoacyl-CoA thiolase (KAT4), EC 2.3.1.9
   3-Oxodecanoyl-CoA + CoA → Acetyl-CoA + Octanoyl-CoA (n-C8:0CoA)  (cytosol)
   Genes: WP_083560316.1 or WP_083561618.1 or WP_083561652.1

17. 3-ketoacyl-CoA thiolase (KAT5), EC 2.3.1.9
   3-Oxododecanoyl-CoA + CoA → Acetyl-CoA + Decanoyl-CoA (n-C10:0CoA)  (cytosol)
   Genes: WP_083560316.1 or WP_083561618.1 or WP_083561652.1

18. 3-ketoacyl-CoA thiolase (KAT6), EC 2.3.1.9
   3-Oxotetradecanoyl-CoA + CoA → Acetyl-CoA + Dodecanoyl-CoA (n-C12:0CoA)  (cytosol)
   Genes: WP_083560316.1 or WP_083561618.1 or WP_083561652.1

19. 3-ketoacyl-CoA thiolase (KAT7), EC 2.3.1.9
   3-Oxohexadecanoyl-CoA + CoA → Acetyl-CoA + Tetradecanoyl-CoA (n-C14:0CoA)  (cytosol)
   Genes: WP_083560316.1 or WP_083561618.1 or WP_083561652.1

20. OP4ENH3, EC 4.2.1.80
   H2O + 2-Oxopent-4-enoate → 4-Hydroxy-2-oxopentanoate  (cytosol)
   Genes: WP_083559369.1

21. HOPNTAL3, EC 4.1.3.39
   4-Hydroxy-2-oxopentanoate → Acetaldehyde + Pyruvate  (cytosol)
   Genes: WP_083559367.1

22. Succinyldiaminopimelate transaminase (SDPTAi), EC 2.6.1.17
   L-Glutamate + N-Succinyl-2-L-amino-6-oxoheptanedioate → 2-Oxoglutarate + N-Succinyl-LL-2,6-diaminoheptanedioate  (cytosol)
   Genes: WP_083561175.1